# RNA biosynthesis > RNA polymerase II-dependent transcription > transcription elongation > SPT6-IWS1 transcription elongation complex

Organism: Solanum tuberosum
Source: MapMan bin assignment (PLAZA 5.0)

RNA biosynthesis > RNA polymerase II-dependent transcription > transcription elongation > SPT6-IWS1 transcription elongation complex > component SPT6 (1):
LOC102584212

RNA biosynthesis > RNA polymerase II-dependent transcription > transcription elongation > SPT6-IWS1 transcription elongation complex > component IWS1 (1):
LOC102582184

Identifier: 15.3.5.4
Parent bin: RNA biosynthesis > RNA polymerase II-dependent transcription > transcription elongation
Child terms with annotated genes: RNA biosynthesis > RNA polymerase II-dependent transcription > transcription elongation > SPT6-IWS1 transcription elongation complex > component SPT6 (1); RNA biosynthesis > RNA polymerase II-dependent transcription > transcription elongation > SPT6-IWS1 transcription elongation complex > component IWS1 (1)
